D-tagatose 6-phosphate degradation in Hydrogeniiclostridium mannosilyticum

Class: Carbohydrate metabolism. Proteins placed by automatic annotation (unreviewed entries).

Sub-pathway: D-glyceraldehyde 3-phosphate and glycerone phosphate from D-tagatose 6-phosphate
Step 1 of 2: tagatose-6-phosphate kinase (EC 2.7.1.144). Genes: pfkB (DPQ25_05110, A0A328UFY1)
  D-tagatofuranose 6-phosphate + ATP = D-tagatofuranose 1,6-bisphosphate + ADP + H(+) [RHEA:12420]
